Tricarboxylic acid cycle in Pseudescherichia vulneris NBRC 102420

Class: Carbohydrate metabolism. Proteins placed by automatic annotation (unreviewed entries).

Sub-pathway: succinate from succinyl-CoA (ligase route)
Step 1 of 1: succinate--CoA ligase (ADP-forming) (EC 6.2.1.5); succinate--CoA ligase (GDP-forming) (EC 6.2.1.4). Genes: sucC (EV102420_13_00920, A0A090V1Z7), sucD (EV102420_13_00930, A0A090VUG5)
  succinate + ATP + CoA = succinyl-CoA + ADP + phosphate [RHEA:17661]
  GTP + succinate + CoA = succinyl-CoA + GDP + phosphate [RHEA:22120]

Sub-pathway: fumarate from succinate (eukaryal route)
Step 1 of 1: succinate dehydrogenase (EC 1.3.5.1). Genes: sdhA (EV102420_13_00880, A0A090VUG0)
  a quinone + succinate = fumarate + a quinol [RHEA:40523]

Sub-pathway: (S)-malate from fumarate
Step 1 of 1: fumarate hydratase (EC 4.2.1.2). Genes: fumC (EV102420_21_00540, A0A090V8M4)
  (S)-malate = fumarate + H2O [RHEA:12460]

Sub-pathway: oxaloacetate from (S)-malate (quinone route)
Step 1 of 1: malate dehydrogenase (quinone) (EC 1.1.5.4). Genes: mqo (EV102420_07_01850, A0A090UXM1), mqo (EV102420_07_00880, A0A090V1W6)
  (S)-malate + a quinone = a quinol + oxaloacetate [RHEA:46012]

Sub-pathway: isocitrate from oxaloacetate
Step 1 of 2: citrate synthase (unknown stereospecificity) (EC 2.3.3.16); citrate (Si)-synthase (EC 2.3.3.1). Genes: gltA (EV102420_13_00850, A0A090V6E5)
  oxaloacetate + acetyl-CoA + H2O = citrate + CoA + H(+) [RHEA:16845]
Step 2 of 2: aconitate hydratase (EC 4.2.1.3). Genes: acnA (EV102420_23_00710, A0A090V6S4)
  citrate = D-threo-isocitrate [RHEA:10336]
Step 2 of 2: aconitate hydratase (EC 4.2.1.3); 2-methylisocitrate dehydratase (EC 4.2.1.99). Genes: acnB (EV102420_08_03590, A0A090UZC4)
  citrate = D-threo-isocitrate [RHEA:10336]
  (2S,3R)-3-hydroxybutane-1,2,3-tricarboxylate = 2-methyl-cis-aconitate + H2O [RHEA:17941]

Not placed at a step:
Other members. Genes: sdhD (EV102420_13_00870, A0A090V1Z1)
